Pathway: Biosynthesis of type II polyketide products - Streptomyces violaceusniger
KEGG pathway svl01057
Organism: Streptomyces violaceusniger (Prokaryotes > Bacteria > Actinomycetota > Streptomyces)
Derived from the reference map by orthology, which does not show that the pathway is active here.
Class: Metabolism > Metabolism of terpenoids and polyketides

Reactions:
Pretetramid => 6-Methylpretetramide. S-Adenosyl-L-methionine + Pretetramid <=> S-Adenosyl-L-homocysteine + 6-Methylpretetramide (R09189, EC 2.1.1.-). Catalysed by C-methyltransferase: Strvi_2536.
6-Methylpretetramide => 4-Hydroxy-6-methylpretetramide. 6-Methylpretetramide + NADPH + Oxygen + H+ <=> 4-Hydroxy-6-methylpretetramide + NADP+ + H2O (R05463, EC 1.14.13.232). Catalysed by 6-methylpretetramide 4-monooxygenase: Strvi_8156.
FMN => Reduced FMN. Reduced FMN + NAD+ <=> FMN + NADH + H+ (R05705, EC 1.5.1.-). Catalysed by flavin reductase ActVB: Strvi_8777.
7,9,12-Octaketide intermediate 3 => Octaketide bicyclic intermediate. 7,9,12-Octaketide intermediate 3 <=> Octaketide bicyclic intermediate + H2O (R09305, EC 4.-.-.-). Catalysed by cyclase: Strvi_4077.
